Organism: Pectobacterium parmentieri. Proteins placed by automatic annotation (unreviewed entries).

Member: enoyl-[acyl-carrier-protein] reductase (NADH) (EC 1.3.1.9). Genes: W5S_2588 (A0A0H3I4Z7)
  a 2,3-saturated acyl-[ACP] + NAD(+) = a (2E)-enoyl-[ACP] + NADH + H(+) [RHEA:10240]
Member: beta-ketoacyl-[acyl-carrier-protein] synthase III (EC 2.3.1.180). Genes: fabH (W5S_2790, A0A0H3I6N9)
  malonyl-[ACP] + acetyl-CoA + H(+) = 3-oxobutanoyl-[ACP] + CO2 + CoA [RHEA:12080]
Member: 3-hydroxyacyl-[acyl-carrier-protein] dehydratase (EC 4.2.1.59); trans-2-decenoyl-[acyl-carrier-protein] isomerase (EC 5.3.3.14). Genes: fabA (W5S_2844, A0A0H3I4H7)
  a (3R)-hydroxyacyl-[ACP] = a (2E)-enoyl-[ACP] + H2O [RHEA:13097]
  (3R)-hydroxydecanoyl-[ACP] = (2E)-decenoyl-[ACP] + H2O [RHEA:41860]
  (2E)-decenoyl-[ACP] = (3Z)-decenoyl-[ACP] [RHEA:23568]
Member: 3-oxoacyl-[acyl-carrier-protein] reductase (EC 1.1.1.100). Genes: W5S_2788 (A0A0H3I4C5)
  a (3R)-hydroxyacyl-[ACP] + NADP(+) = a 3-oxoacyl-[ACP] + NADPH + H(+) [RHEA:17397]
Member: beta-ketoacyl-[acyl-carrier-protein] synthase I (EC 2.3.1.41). Genes: W5S_1343 (A0A0H3I062)
  a fatty acyl-[ACP] + malonyl-[ACP] + H(+) = a 3-oxoacyl-[ACP] + holo-[ACP] + CO2 [RHEA:22836]
  (3Z)-decenoyl-[ACP] + malonyl-[ACP] + H(+) = 3-oxo-(5Z)-dodecenoyl-[ACP] + holo-[ACP] + CO2 [RHEA:54940]
Member: beta-ketoacyl-[acyl-carrier-protein] synthase I (EC 2.3.1.41); beta-ketoacyl-[acyl-carrier-protein] synthase II (EC 2.3.1.179). Genes: W5S_2786 (A0A0H3I5N9)
  a fatty acyl-[ACP] + malonyl-[ACP] + H(+) = a 3-oxoacyl-[ACP] + holo-[ACP] + CO2 [RHEA:22836]
  (9Z)-hexadecenoyl-[ACP] + malonyl-[ACP] + H(+) = 3-oxo-(11Z)-octadecenoyl-[ACP] + holo-[ACP] + CO2 [RHEA:55040]
Member: [acyl-carrier-protein] S-malonyltransferase (EC 2.3.1.39). Genes: W5S_2789 (A0A0H3I7Q8)
  holo-[ACP] + malonyl-CoA = malonyl-[ACP] + CoA [RHEA:41792]
Other members. Genes: W5S_0269 (A0A0H3HX17), acpP (W5S_2787, A0A0H3IAC8), W5S_4765 (A0A0H3IBM3), W5S_4768 (A0A0H3ICM1), acpP (W5S_4756, A0A0H3IFC9)

Pathway: fatty acid biosynthesis (lipid metabolism) in Pectobacterium parmentieri.
